A KEGG organism pathway
Organism: Herbaspirillum sp. meg3 (Prokaryotes > Bacteria > Betaproteobacteria > Herbaspirillum)
Projected from a reference pathway through KEGG orthologs, so not all of it need apply to this organism.

## Reactions
  Formaldehyde => Formate. Formaldehyde + NAD+ + H2O <=> Formate + NADH + H+ (R00604, EC 1.2.1.46). Catalysed by glutathione-independent formaldehyde dehydrogenase: fdhA (hmeg3_19390).
  Chloroacetaldehyde => Chloroacetic acid. Chloroacetaldehyde + NAD+ + H2O <=> Chloroacetic acid + NADH + H+ (R05286, EC 1.2.1.3). Catalysed by aldehyde dehydrogenase (NAD+): hmeg3_03795, hmeg3_10690, hmeg3_18145.
  Chloroacetic acid => Glycolate. Chloroacetic acid + H2O <=> Glycolate + Hydrochloric acid (R05287, EC 3.8.1.2, 3.8.1.3). Catalysed by 2-haloacid dehalogenase: hmeg3_03760, hmeg3_03820; haloacetate dehalogenase: hmeg3_01035.
  trans-3-Chloro-2-propene-1-ol => trans-3-Chloroallyl aldehyde. trans-3-Chloro-2-propene-1-ol + NAD+ <=> trans-3-Chloroallyl aldehyde + NADH + H+ (R05233, EC 1.1.1.1). Catalysed by S-(hydroxymethyl)glutathione dehydrogenase / alcohol dehydrogenase: hmeg3_12860; alcohol dehydrogenase, propanol-preferring: hmeg3_11490.
  trans-3-Chloroallyl aldehyde => trans-3-Chloroacrylic acid. trans-3-Chloroallyl aldehyde + H2O <=> trans-3-Chloroacrylic acid + 2 H+ (R05237, EC 1.2.1.3). Catalysed by aldehyde dehydrogenase (NAD+): hmeg3_03795, hmeg3_10690, hmeg3_18145.
  cis-3-Chloro-2-propene-1-ol => cis-3-Chloroallyl aldehyde. cis-3-Chloro-2-propene-1-ol + NAD+ <=> cis-3-Chloroallyl aldehyde + NADH + H+ (R05234, EC 1.1.1.1). Catalysed by S-(hydroxymethyl)glutathione dehydrogenase / alcohol dehydrogenase: hmeg3_12860; alcohol dehydrogenase, propanol-preferring: hmeg3_11490.
  cis-3-Chloroallyl aldehyde => cis-3-Chloroacrylic acid. cis-3-Chloroallyl aldehyde + H2O <=> cis-3-Chloroacrylic acid + 2 H+ (R05238, EC 1.2.1.3). Catalysed by aldehyde dehydrogenase (NAD+): hmeg3_03795, hmeg3_10690, hmeg3_18145.

Name of this pathway: Chloroalkane and chloroalkene degradation - Herbaspirillum sp. meg3
KEGG pathway hee00625
Class: Metabolism > Xenobiotics biodegradation and metabolism
